Pathway: Biosynthesis of siderophore group nonribosomal peptides - Leclercia adecarboxylata
KEGG pathway lax01053
Organism: Leclercia adecarboxylata (Prokaryotes > Bacteria > Enterobacteria > Leclercia)
Genes are placed on KEGG's reference pathway by orthology. The organism may not use every step.
Class: Metabolism > Metabolism of terpenoids and polyketides

Reactions:
Chorismate <=> Isochorismate (R01717, EC 5.4.4.2). Catalysed by isochorismate synthase: APT61_16630; menaquinone-specific isochorismate synthase: APT61_06915.
Isochorismate => (2S,3S)-2,3-Dihydro-2,3-dihydroxybenzoate. Isochorismate + H2O <=> (2S,3S)-2,3-Dihydro-2,3-dihydroxybenzoate + Pyruvate (R03037, EC 3.3.2.1). Catalysed by bifunctional isochorismate lyase / aryl carrier protein: APT61_16620.
(2S,3S)-2,3-Dihydro-2,3-dihydroxybenzoate => 2,3-Dihydroxybenzoate. (2S,3S)-2,3-Dihydro-2,3-dihydroxybenzoate + NAD+ <=> 2,3-Dihydroxybenzoate + NADH + H+ (R01505, EC 1.3.1.28). Catalysed by 2,3-dihydro-2,3-dihydroxybenzoate dehydrogenase: APT61_16615.
2,3-Dihydroxybenzoate => Enterochelin. 6 ATP + 3 2,3-Dihydroxybenzoate + 3 L-Serine <=> Enterochelin + 6 AMP + 6 Diphosphate (R07644, EC 6.3.2.14). Catalysed by bifunctional isochorismate lyase / aryl carrier protein: APT61_16620; enterobactin synthetase component D / holo-[acyl-carrier protein] synthase: APT61_16680; 2,3-dihydroxybenzoate---[aryl-carrier protein] ligase: entE (APT61_16625); L-serine---[L-seryl-carrier protein] ligase: entF (APT61_16660).

Other genes on the map:
APT61_16610: thioesterase [K24147]
